Protein lipoylation via endogenous pathway in Chitinibacter fontanus

Class: Protein modification. Proteins placed by automatic annotation (unreviewed entries).

Sub-pathway: protein N(6)-(lipoyl)lysine from octanoyl-[acyl-carrier-protein]
Step 1 of 2: lipoyl(octanoyl) transferase (EC 2.3.1.181). Genes: lipB (HZU75_04955, A0A7D5ZBL1)
  octanoyl-[ACP] + L-lysyl-[protein] = N(6)-octanoyl-L-lysyl-[protein] + holo-[ACP] + H(+) [RHEA:17665]
Step 2 of 2: lipoyl synthase (EC 2.8.1.8). Genes: lipA (HZU75_04950, A0A7D5Z9S2)
  [[Fe-S] cluster scaffold protein carrying a second [4Fe-4S](2+) cluster] + N(6)-octanoyl-L-lysyl-[protein] + 2 oxidized [2Fe-2S]-[ferredoxin] + 2 S-adenosyl-L-methionine + 4 H(+) = [[Fe-S] cluster scaffold protein] + N(6)-[(R)-dihydrolipoyl]-L-lysyl-[protein] + 4 Fe(3+) + 2 hydrogen sulfide + 2 5'-deoxyadenosine + 2 L-methionine + 2 reduced [2Fe-2S]-[ferredoxin] [RHEA:16585]
